RNA processing > RNA splicing > U2-type-intron-specific major spliceosome > U2 small nuclear ribonucleoprotein particle (snRNP) > U2AF pre-RNA splicing auxiliary factor complex > small subunit
Ostreococcus lucimarinus, MapMan bin assignment (Mercator4 X4, Ensembl Plants 39)

Identifier: 16.4.1.2.11.2
Parent bin: RNA processing > RNA splicing > U2-type-intron-specific major spliceosome > U2 small nuclear ribonucleoprotein particle (snRNP) > U2AF pre-RNA splicing auxiliary factor complex

Genes assigned to this bin (1):
- OSTLU_13306 (hypothetical protein)
